L-asparagine biosynthesis I

Organism: Zea mays CML52
Source: MaizeGDB_E2P2_CML52 E2P2 pathway table (computationally predicted pathway/genome database)

Steps:
1. ATP + L-aspartate + L-glutamine + H2O => AMP + diphosphate + L-asparagine + L-glutamate + H+ (EC 6.3.5.4; ASNSYNB-RXN)
   enzyme: asparagine synthase (glutamine-hydrolyzing), encoded by Zm00019ab013730, Zm00019ab013800, Zm00019ab029290, Zm00019ab097310, Zm00019ab153470, Zm00019ab159830, Zm00019ab159840, Zm00019ab241760, Zm00019ab241770, Zm00019ab337670, Zm00019ab337680, Zm00019ab367460, Zm00019ab369220, Zm00019ab369230, Zm00019ab383250, Zm00019ab416130

Genes (16): Zm00019ab013730, Zm00019ab013800, Zm00019ab029290, Zm00019ab097310, Zm00019ab153470, Zm00019ab159830, Zm00019ab159840, Zm00019ab241760, Zm00019ab241770, Zm00019ab337670, Zm00019ab337680, Zm00019ab367460, Zm00019ab369220, Zm00019ab369230, Zm00019ab383250, Zm00019ab416130

Identifier: ASPARAGINE-BIOSYNTHESIS
Pathway class: L-asparagine Biosynthesis
Linked pathways: L-aspartate -> L-aspartate biosynthesis
Evidence in the reference record: experimental

Summary (from the reference record of this pathway):
In addition to be a building block for protein synthesis, asparagine, along with glutamate, glutamine, and aspartate are used to transport nitrogen through out the plant, and they represent 70% total free amino acids in Arabidopsis. Nitrogen is first assimilated from the soil into glutamine and glutamate via glutamine synthetase and glutamate synthase, and later into aspartate and asparagine via aspartate aminotransferase and asparagine synthetase. There are six genes in Arabidopsis that encode aspartate aminotransferase, two for the cytosolic isoform (ASP2 and ASP4), two (ASP5 and AtAAT) for the chloroplast, one (ASP1) for mitochondrial, and one (ASP3) for peroxisomal. ASP2 encodes the major cytosolic isoform. It is responsible for synthesizing the bulk of aspartate in the light, which supplies the precursor for asparagine synthesis in the dark[PMID 12068109]. The chloroplast, mitochondrial and peroxisomal isoforms, along with malate dehydrogenase, are predicted to be involved in shuttling reducing powers (NADH) between subcellular compartments via the malate-aspartate shuttle[PMID 16623902]. There are three genes in Arabidopsis encoding asparagine synthetase. ASN1 and ASN2 are the predominantly expressed genes, and they are mainly detected in the shoots. ASN1 is indicated to be involved in asparagine synthesis in the dark, for nitrogen storage and transport. ASN2 is predicted to be involved in asparagine synthesis in the light, for protein biosynthesis, or for ammonia detoxification under ammonia rich conditions[PMID 9881155].
